7-(3-amino-3-carboxypropyl)-wyosine biosynthesis in Aureococcus anophagefferens
Subsystem of phaeogem Aureococcus anophagefferens, a genome-scale metabolic model of Aureococcus anophagefferens. It holds 4 reactions and 7 genes.

1. RXN-14517
   S-adenosyl-L-methionine + guanine37 in tRNAPhe => an N1-methylguanine37 in tRNAPhe + S-adenosyl-L-homocysteine + H+  (cytosol)
   Genes: (EGB10362) or (EGB08824)

2. RXN-14516
   S-adenosyl-L-methionine + an N1-methylguanine37 in tRNAPhe + pyruvate => 4-demethylwyosine37 in tRNAPhe + L-methionine + 5'-deoxyadenosine + CO2 + H2O  (cytosol)
   Genes: EGB11023

3. RXN-14518
   S-adenosyl-L-methionine + 4-demethylwyosine37 in tRNAPhe => S-methyl-5'-thioadenosine + 7-[(3S)-3-amino-3-carboxypropyl]-4-demethylwyosine37 in tRNAPhe + H+  (cytosol)
   Genes: EGB08410

4. RXN-14519
   S-adenosyl-L-methionine + 7-[(3S)-3-amino-3-carboxypropyl]-4-demethylwyosine37 in tRNAPhe => S-adenosyl-L-homocysteine + 7-[(3S)-(3-amino-3-carboxypropyl)]-wyosine37 in tRNAPhe + H+  (cytosol)
   Genes: (EGB04137) or (EGB08410) or (EGB03965) or (EGB03331)